LPS O-antigen biosynthesis in Alteromonas profundi

Class: Bacterial outer membrane biogenesis. Proteins placed by automatic annotation (unreviewed entries).

Member: dTDP-4-dehydrorhamnose reductase (EC 1.1.1.133). Genes: rfbD (GTH32_10850, A0A7X5RLF5)
  dTDP-beta-L-rhamnose + NADP(+) = dTDP-4-dehydro-beta-L-rhamnose + NADPH + H(+) [RHEA:21796]
Member: UDP-N-acetylglucosamine--undecaprenyl-phosphate N-acetylglucosaminephosphotransferase (EC 2.7.8.33). Genes: wecA (GTH32_00925, A0A7X5RJK9)
  di-trans,octa-cis-undecaprenyl phosphate + UDP-N-acetyl-alpha-D-glucosamine = N-acetyl-alpha-D-glucosaminyl-di-trans,octa-cis-undecaprenyl diphosphate + UMP [RHEA:28090]
